Pyruvate fermentation in Seonamhaeicola sediminis

Class: Fermentation. Proteins placed by automatic annotation (unreviewed entries).

Sub-pathway: formate from pyruvate
Step 1 of 1: formate C-acetyltransferase (EC 2.3.1.54). Genes: pflB (E1J38_011350, A0A562YD34)
  formate + acetyl-CoA = pyruvate + CoA [RHEA:11844]
